1,2-propanediol degradation in Velocimicrobium porci

Class: Polyol metabolism. Proteins placed by automatic annotation (unreviewed entries).

Member: phosphate propanoyltransferase (EC 2.3.1.222). Genes: FYJ58_07540 (A0A6L5XXY1), pduL (FYJ58_13995, A0A6L5Y1C6)
  propanoyl-CoA + phosphate = propanoyl phosphate + CoA [RHEA:28046]
